A KEGG organism pathway
Organism: Mesocricetus auratus (golden hamster) (Eukaryotes > Animals > Mammals > Rodents)
The steps and any description are KEGG's general ones. This genome's genes are matched to them by orthology.

Reaction sequence 1
1. Lactosylceramide => Lc3Cer. UDP-N-acetyl-D-glucosamine + Lactosylceramide <=> UDP + Lc3Cer (R05971, EC 2.4.1.206). Catalysed by beta-1,3-N-acetylglucosaminyltransferase 5: B3gnt5 (101828920).
2. Lc3Cer => Lc4Cer. UDP-D-galactose + Lc3Cer <=> UDP + Lc4Cer (R06006, EC 2.4.1.86). Catalysed by beta-1,3-galactosyltransferase 5: B3galt5 (121141851); beta-1,3-galactosyltransferase 1: B3galt1 (101841433); beta-1,3-galactosyltransferase 2: B3galt2 (101841803).

Further reactions
Lc3Cer => Paragloboside. UDP-D-galactose + Lc3Cer <=> UDP + Paragloboside (R05977, EC 2.4.1.275, 2.4.1.-). Catalysed by beta-1,4-galactosyltransferase 1: B4galt1 (101824894); beta-1,4-galactosyltransferase 2: B4galt2 (101834502); beta-1,4-galactosyltransferase 3: B4galt3 (101839798); beta-1,4-galactosyltransferase 4: B4galt4 (101840266).
Lc4Cer => 3'-isoLM1. CMP-N-acetylneuraminate + Lc4Cer <=> CMP + 3'-isoLM1 (R06153, EC 2.4.3.6). Catalysed by N-acetyllactosaminide alpha-2,3-sialyltransferase (sialyltransferase 6): St3gal3 (101829645); beta-galactoside alpha-2,3-sialyltransferase (sialyltransferase 4C): St3gal4 (101839170).
3'-isoLM1 => Fuc-3'-isoLM1. GDP-L-fucose + 3'-isoLM1 <=> GDP + Fuc-3'-isoLM1 (R06165, EC 2.4.1.65). Catalysed by galactoside 3(4)-fucosyltransferase 3: 121136969, 121136970.
Lc4Cer => Fuc-Lc4Cer. GDP-L-fucose + Lc4Cer <=> GDP + Fuc-Lc4Cer (R06155, EC 2.4.1.65). Catalysed by galactoside 3(4)-fucosyltransferase 3: 121136969, 121136970.
Lc4Cer => IV2Fuc-Lc4Cer. GDP-L-fucose + Lc4Cer <=> GDP + IV2Fuc-Lc4Cer (R06156, EC 2.4.1.69). Catalysed by galactoside 2-L-fucosyltransferase 1/2: 101823506, Fut1 (101841663), Fut2 (121136185).
IV2Fuc-Lc4Cer => IV2Fuc,III4Fuc-Lc4Cer. GDP-L-fucose + IV2Fuc-Lc4Cer <=> GDP + IV2Fuc,III4Fuc-Lc4Cer (R06163, EC 2.4.1.65). Catalysed by galactoside 3(4)-fucosyltransferase 3: 121136969, 121136970.
IV2Fuc-Lc4Cer => Type IA glycolipid. UDP-N-acetyl-D-galactosamine + IV2Fuc-Lc4Cer <=> UDP + Type IA glycolipid (R06167, EC 2.4.1.40). Catalysed by histo-blood group ABO system transferase: 101830897, 106022281, 110343791, 121136014, 121140321, 121140322.
Type IA glycolipid => ALeb glycolipid. GDP-L-fucose + Type IA glycolipid <=> GDP + ALeb glycolipid (R06162, EC 2.4.1.65). Catalysed by galactoside 3(4)-fucosyltransferase 3: 121136969, 121136970.
IV2Fuc-Lc4Cer => Type IB glycolipid. UDP-D-galactose + IV2Fuc-Lc4Cer <=> UDP + Type IB glycolipid (R06168, EC 2.4.1.37). Catalysed by histo-blood group ABO system transferase: 101830897, 106022281, 110343791, 121136014, 121140321, 121140322.
Type IB glycolipid => BLeb glycolipid. GDP-L-fucose + Type IB glycolipid <=> GDP + BLeb glycolipid (R06164, EC 2.4.1.65). Catalysed by galactoside 3(4)-fucosyltransferase 3: 121136969, 121136970.
Lc4Cer => (Gal)3 (Glc)1 (GlcNAc)1 (Cer)1. UDP-D-galactose + Lc4Cer <=> UDP + G00038 (R06169, EC 2.4.1.87). Catalysed by N-acetyllactosaminide 3-alpha-galactosyltransferase: Ggta1 (101835276).
(Gal)3 (Glc)1 (GlcNAc)1 (Cer)1 => Type IB glycolipid. GDP-L-fucose + G00038 <=> GDP + Type IB glycolipid (R06170, EC 2.4.1.69). Catalysed by galactoside 2-L-fucosyltransferase 1/2: 101823506, Fut1, Fut2.
Paragloboside => nLc5Cer. UDP-N-acetyl-D-glucosamine + Paragloboside <=> UDP + nLc5Cer (R05975, EC 2.4.1.149). Catalysed by N-acetyllactosaminide beta-1,3-N-acetylglucosaminyltransferase: B3gnt2 (106021159); beta-1,3-N-acetylglucosaminyltransferase 3: B3gnt3 (101827726); beta-1,3-N-acetylglucosaminyltransferase 4: B3gnt4 (101828486).
nLc5Cer => nLc6Cer. UDP-D-galactose + nLc5Cer <=> UDP + nLc6Cer (R06033, EC 2.4.1.-). Catalysed by beta-1,4-galactosyltransferase 1: B4galt1; beta-1,4-galactosyltransferase 3: B4galt3; beta-1,4-galactosyltransferase 4: B4galt4.
nLc6Cer => nLc7Cer. UDP-N-acetyl-D-glucosamine + nLc6Cer <=> UDP + nLc7Cer (R05974, EC 2.4.1.149). Catalysed by N-acetyllactosaminide beta-1,3-N-acetylglucosaminyltransferase: B3gnt2; beta-1,3-N-acetylglucosaminyltransferase 3: B3gnt3.
nLc6Cer => VI2Fuc-nLc6. GDP-L-fucose + nLc6Cer <=> GDP + VI2Fuc-nLc6 (R06035, EC 2.4.1.69). Catalysed by galactoside 2-L-fucosyltransferase 1/2: 101823506, Fut1, Fut2.
VI2Fuc-nLc6 => (Gal)3 (Glc)1 (GlcNAc)2 (LFuc)2 (Cer)1. GDP-L-fucose + VI2Fuc-nLc6 <=> GDP + G00081 (R06076, EC 2.4.1.152, 2.4.1.65). Catalysed by galactoside 3(4)-fucosyltransferase 3: 121136969, 121136970; 4-galactosyl-N-acetylglucosaminide 3-alpha-L-fucosyltransferase: Fut9 (101829675); galactoside alpha-1,3-fucosyltransferase 4: Fut4 (101824211).
(Gal)3 (Glc)1 (GlcNAc)2 (LFuc)2 (Cer)1 => Trifucosyl Lewis y. GDP-L-fucose + G00081 <=> GDP + Trifucosyl Lewis y (R06227, EC 2.4.1.152, 2.4.1.65, 2.4.1.-). Catalysed by galactoside 3(4)-fucosyltransferase 3: 121136969, 121136970; 4-galactosyl-N-acetylglucosaminide 3-alpha-L-fucosyltransferase: Fut9; galactoside alpha-1,3-fucosyltransferase 4: Fut4.
VI2Fuc-nLc6 => (Gal)4 (Glc)1 (GlcNAc)2 (LFuc)1 (Cer)1. UDP-D-galactose + VI2Fuc-nLc6 <=> UDP + G00083 (R06190, EC 2.4.1.37). Catalysed by histo-blood group ABO system transferase: 101830897, 106022281, 110343791, 121136014, 121140321, 121140322.
VI2Fuc-nLc6 => (Gal)3 (GalNAc)1 (Glc)1 (GlcNAc)2 (LFuc)1 (Cer)1. UDP-N-acetyl-D-galactosamine + VI2Fuc-nLc6 <=> UDP + G00072 (R06193, EC 2.4.1.40). Catalysed by histo-blood group ABO system transferase: 101830897, 106022281, 110343791, 121136014, 121140321, 121140322.
nLc6Cer => VI3NeuAc-nLc6Cer. CMP-N-acetylneuraminate + nLc6Cer <=> CMP + VI3NeuAc-nLc6Cer (R06037, EC 2.4.3.6). Catalysed by N-acetyllactosaminide alpha-2,3-sialyltransferase (sialyltransferase 10): St3gal6 (106021647).
nLc6Cer => V3Fuc-nLc6Cer. GDP-L-fucose + nLc6Cer <=> GDP + V3Fuc-nLc6Cer (R06038, EC 2.4.1.152, 2.4.1.65, 2.4.1.-). Catalysed by galactoside 3(4)-fucosyltransferase 3: 121136969, 121136970; 4-galactosyl-N-acetylglucosaminide 3-alpha-L-fucosyltransferase: Fut9; galactoside alpha-1,3-fucosyltransferase 4: Fut4.
V3Fuc-nLc6Cer => V3Fuc,III3Fuc-nLc6Cer. GDP-L-fucose + V3Fuc-nLc6Cer <=> GDP + V3Fuc,III3Fuc-nLc6Cer (R06221, EC 2.4.1.152, 2.4.1.65, 2.4.1.-). Catalysed by galactoside 3(4)-fucosyltransferase 3: 121136969, 121136970; 4-galactosyl-N-acetylglucosaminide 3-alpha-L-fucosyltransferase: Fut9; galactoside alpha-1,3-fucosyltransferase 4: Fut4.
nLc6Cer => (Gal)3 (Glc)1 (GlcNAc)3 (Cer)1. UDP-N-acetyl-D-glucosamine + nLc6Cer <=> UDP + G00077 (R06189, EC 2.4.1.150). Catalysed by N-acetyllactosaminide beta-1,6-N-acetylglucosaminyltransferase: Gcnt2 (101824660).
nLc6Cer => III3Fuc-nLc6Cer. GDP-L-fucose + nLc6Cer <=> GDP + III3Fuc-nLc6Cer (R06230, EC 2.4.1.152, 2.4.1.65, 2.4.1.-). Catalysed by galactoside 3(4)-fucosyltransferase 3: 121136969, 121136970; 4-galactosyl-N-acetylglucosaminide 3-alpha-L-fucosyltransferase: Fut9; galactoside alpha-1,3-fucosyltransferase 4: Fut4.
Paragloboside => IV3Gala-nLc4-Cer. UDP-D-galactose + Paragloboside <=> UDP + IV3Gala-nLc4-Cer (R05978, EC 2.4.1.87). Catalysed by N-acetyllactosaminide 3-alpha-galactosyltransferase: Ggta1.
IV3Gala-nLc4-Cer => Type II B antigen. GDP-L-fucose + IV3Gala-nLc4-Cer <=> GDP + Type II B antigen (R06027, EC 2.4.1.-). Catalysed by galactoside 2-L-fucosyltransferase 1/2: 101823506, Fut1, Fut2.
Type II B antigen => III3,IV2Fuca,IV3Gala-nLc4-Cer. Type II B antigen + GDP-L-fucose <=> III3,IV2Fuca,IV3Gala-nLc4-Cer + GDP (R13174, EC 2.4.1.65). Catalysed by galactoside 3(4)-fucosyltransferase 3: 121136969, 121136970.
Paragloboside => IV2Fuc-nLc4Cer. GDP-L-fucose + Paragloboside <=> GDP + IV2Fuc-nLc4Cer (R06024, EC 2.4.1.69). Catalysed by galactoside 2-L-fucosyltransferase 1/2: 101823506, Fut1, Fut2.
IV2Fuc-nLc4Cer => Type II B antigen. UDP-D-galactose + IV2Fuc-nLc4Cer <=> UDP + Type II B antigen (R06029, EC 2.4.1.37). Catalysed by histo-blood group ABO system transferase: 101830897, 106022281, 110343791, 121136014, 121140321, 121140322.
IV2Fuc-nLc4Cer => III3,IV2Fuc-nLc4Cer. GDP-L-fucose + IV2Fuc-nLc4Cer <=> GDP + III3,IV2Fuc-nLc4Cer (R06095, EC 2.4.1.152, 2.4.1.65, 2.4.1.-). Catalysed by galactoside 3(4)-fucosyltransferase 3: 121136969, 121136970; 4-galactosyl-N-acetylglucosaminide 3-alpha-L-fucosyltransferase: Fut9; galactoside alpha-1,3-fucosyltransferase 4: Fut4.
IV2Fuc-nLc4Cer => Type II A antigen. UDP-N-acetyl-D-galactosamine + IV2Fuc-nLc4Cer <=> UDP + Type II A antigen (R06187, EC 2.4.1.40). Catalysed by histo-blood group ABO system transferase: 101830897, 106022281, 110343791, 121136014, 121140321, 121140322.
Type II A antigen => III3,IV2Fuca,IV3GalNAca-nLc4-Cer. Type II A antigen + GDP-L-fucose <=> III3,IV2Fuca,IV3GalNAca-nLc4-Cer + GDP (R13173, EC 2.4.1.65). Catalysed by galactoside 3(4)-fucosyltransferase 3: 121136969, 121136970.
Paragloboside => III3Fuc-nLc4Cer. GDP-L-fucose + Paragloboside <=> GDP + III3Fuc-nLc4Cer (R06025, EC 2.4.1.152, 2.4.1.65, 2.4.1.-). Catalysed by galactoside 3(4)-fucosyltransferase 3: 121136969, 121136970; 4-galactosyl-N-acetylglucosaminide 3-alpha-L-fucosyltransferase: Fut9; galactoside alpha-1,3-fucosyltransferase 4: Fut4.
Paragloboside => Sialyl-3-paragloboside. CMP-N-acetylneuraminate + Paragloboside <=> CMP + Sialyl-3-paragloboside (R06026, EC 2.4.3.6). Catalysed by N-acetyllactosaminide alpha-2,3-sialyltransferase (sialyltransferase 10): St3gal6.
Sialyl-3-paragloboside => 3',8'-LD1. CMP-N-acetylneuraminate + Sialyl-3-paragloboside <=> CMP + 3',8'-LD1 (R06032, EC 2.4.3.8). Catalysed by alpha-N-acetylneuraminate alpha-2,8-sialyltransferase (sialyltransferase 8A): St8sia1 (101833067).
Sialyl-3-paragloboside => IV3NeuAc,III3Fuc-nLc4Cer. GDP-L-fucose + Sialyl-3-paragloboside <=> GDP + IV3NeuAc,III3Fuc-nLc4Cer (R06075, EC 2.4.1.65, 2.4.1.-). Catalysed by galactoside 3(4)-fucosyltransferase 3: 121136969, 121136970; galactoside alpha-1,3-fucosyltransferase 4: Fut4; galactoside alpha-1,3-fucosyltransferase 7: Fut7 (101825349).
Sialyl-3-paragloboside => IV4GalNAcb-SPG ganglioside. Sialyl-3-paragloboside + UDP-N-acetyl-D-galactosamine <=> IV4GalNAcb-SPG ganglioside + UDP (R13169, EC 2.4.1.165). Catalysed by beta-1,4-N-acetylgalactosaminyltransferase 2: B4galnt2 (101840281).
Paragloboside => IV4Gala-nLc4-Cer. UDP-D-galactose + Paragloboside <=> UDP + IV4Gala-nLc4-Cer (R11375, EC 2.4.1.228). Catalysed by lactosylceramide 4-alpha-galactosyltransferase: A4galt (101822369).
Paragloboside => PX2. UDP-N-acetyl-D-galactosamine + Paragloboside <=> UDP + PX2 (R11378, EC 2.4.1.79). Catalysed by galactosylgalactosylglucosylceramide beta-D-acetylgalactosaminyltransferase: B3galnt1 (101842661).
Gal-TypeIIA glycolipid => Type IIIH glycolipid. GDP-L-fucose + Gal-TypeIIA glycolipid <=> GDP + Type IIIH glycolipid (R06031, EC 2.4.1.69). Catalysed by galactoside 2-L-fucosyltransferase 1/2: 101823506, Fut1, Fut2.
Type IIIH glycolipid => Type IIIA glycolipid. UDP-N-acetyl-D-galactosamine + Type IIIH glycolipid <=> UDP + Type IIIA glycolipid (R06197, EC 2.4.1.40). Catalysed by histo-blood group ABO system transferase: 101830897, 106022281, 110343791, 121136014, 121140321, 121140322.
nLc8Cer => (Gal)4 (Glc)1 (GlcNAc)3 (LFuc)1 (Cer)1. GDP-L-fucose + nLc8Cer <=> GDP + G00084 (R06039, EC 2.4.1.152, 2.4.1.65, 2.4.1.-). Catalysed by galactoside 3(4)-fucosyltransferase 3: 121136969, 121136970; 4-galactosyl-N-acetylglucosaminide 3-alpha-L-fucosyltransferase: Fut9; galactoside alpha-1,3-fucosyltransferase 4: Fut4.
(Gal)4 (Glc)1 (GlcNAc)3 (LFuc)1 (Cer)1 => (Gal)4 (Glc)1 (GlcNAc)3 (LFuc)2 (Cer)1. GDP-L-fucose + G00084 <=> GDP + G00085 (R06222, EC 2.4.1.152, 2.4.1.65, 2.4.1.-). Catalysed by galactoside 3(4)-fucosyltransferase 3: 121136969, 121136970; 4-galactosyl-N-acetylglucosaminide 3-alpha-L-fucosyltransferase: Fut9; galactoside alpha-1,3-fucosyltransferase 4: Fut4.
(Gal)4 (Glc)1 (GlcNAc)3 (LFuc)2 (Cer)1 => (Gal)4 (Glc)1 (GlcNAc)3 (LFuc)3 (Cer)1. GDP-L-fucose + G00085 <=> GDP + G00086 (R06224, EC 2.4.1.152, 2.4.1.65, 2.4.1.-). Catalysed by galactoside 3(4)-fucosyltransferase 3: 121136969, 121136970; 4-galactosyl-N-acetylglucosaminide 3-alpha-L-fucosyltransferase: Fut9; galactoside alpha-1,3-fucosyltransferase 4: Fut4.
(Gal)4 (GalNAc)1 (Glc)1 (GlcNAc)2 (LFuc)1 (Cer)1 => (Gal)4 (GalNAc)1 (Glc)1 (GlcNAc)2 (LFuc)2 (Cer)1. GDP-L-fucose + G00073 <=> GDP + G00074 (R06041, EC 2.4.1.69). Catalysed by galactoside 2-L-fucosyltransferase 1/2: 101823506, Fut1, Fut2.
(Gal)4 (GalNAc)1 (Glc)1 (GlcNAc)2 (LFuc)2 (Cer)1 => Type IIIAb. UDP-N-acetyl-D-galactosamine + G00074 <=> UDP + Type IIIAb (R06191, EC 2.4.1.40). Catalysed by histo-blood group ABO system transferase: 101830897, 106022281, 110343791, 121136014, 121140321, 121140322.
GDP-L-fucose + iso-nLc8Cer <=> GDP + Monofucosyllactoisooctaosylceramide (R06085, EC 2.4.1.69). Catalysed by galactoside 2-L-fucosyltransferase 1/2: 101823506, Fut1, Fut2.
GDP-L-fucose + Monofucosyllactoisooctaosylceramide <=> GDP + G00079 (R06086, EC 2.4.1.69). Catalysed by galactoside 2-L-fucosyltransferase 1/2: 101823506, Fut1, Fut2.
GDP-L-fucose + iso-nLc8Cer <=> GDP + Monofucosyllactoisooctaosylceramide (R06089, EC 2.4.1.69). Catalysed by galactoside 2-L-fucosyltransferase 1/2: 101823506, Fut1, Fut2.
GDP-L-fucose + Monofucosyllactoisooctaosylceramide <=> GDP + G00079 (R06090, EC 2.4.1.69). Catalysed by galactoside 2-L-fucosyltransferase 1/2: 101823506, Fut1, Fut2.

This pathway is Glycosphingolipid biosynthesis - lacto and neolacto series - Mesocricetus auratus (golden hamster).
KEGG pathway maua00601
Class: Metabolism > Glycan biosynthesis and metabolism

Modules complete in this genome
Glycosphingolipid biosynthesis, lacto-series, LacCer => Lc4Cer (M00070)
Glycosphingolipid biosynthesis, neolacto-series, LacCer => nLc4Cer (M00071)
